Response to submergence

Organism: Ipomoea triloba
Source: Plant Reactome R-ITR-9030860; GO: response to water (GO:0009415)

Inferred computationally, by protein orthology, from the curated rice pathway; names of forms and residue numbers follow that pathway's proteins.

Parent pathway: Responses to stimuli: abiotic stimuli and stresses
Child pathways:
- Underwater shoot and internode elongation

Members (sub-pathways included) (1): LOC116006352